Cytoskeleton in muscle cells - Zonotrichia albicollis (white-throated sparrow)
KEGG pathway zab04820
Organism: Zonotrichia albicollis (white-throated sparrow) (Eukaryotes > Animals > Birds > Passeriformes)
The steps and any description are KEGG's general ones. This genome's genes are matched to them by orthology.
Class: Cellular Processes > Cell motility

Genes
* COL1A2 (102071153): collagen alpha-2(I) chain [K06236]
* COL3A1 (102061144): collagen alpha-1(III) chain [K19720]
* COL5A2 (102061322): collagen alpha-2(V) chain isoform X2 [K19721]
* COL27A1 (102067380): collagen alpha-1(XXVII) chain [K19721]
* COL11A1 (102065451): collagen alpha-1(XI) chain isoform X3 [K19721]
* COL5A1 (102069470): collagen alpha-1(V) chain [K19721]
* COL24A1 (102068735): collagen alpha-1(XXIV) chain isoform X1 [K19721]
* 102068108: collagen alpha-1(I) chain [K19721]
* COL9A2 (102069974): collagen alpha-2(IX) chain [K08131]
* COL9A1 (102061478): collagen alpha-1(IX) chain [K08131]
* COL9A3 (102064127): collagen alpha-3(IX) chain [K08131]
* DCN (102063461): decorin [K04660]
* VCAN (102065786): versican core protein isoform X1 [K06793]
* ELN (102066335): elastin [K14211]
* COL6A3 (102063589): collagen alpha-3(VI) chain isoform X1 [K06238]
* COL6A1 (102073039): collagen alpha-1(VI) chain [K06238]
* COL6A2 (102073215): collagen alpha-2(VI) chain isoform X1 [K06238]
* THBS1 (102071926): thrombospondin-1 [K16857]
* THBS4 (102072023): thrombospondin-4 [K04659]
* THBS2 (102063555): thrombospondin-2 [K04659]
* THBS3 (102070801): thrombospondin-3 [K04659]
* COMP (102070975): cartilage oligomeric matrix protein [K04659]
* FBN1 (102066951): fibrillin-1 isoform X1 [K06825]
* 102065136: fibrillin-2 [K23342]
* FBN2 (102074550): fibrillin-2 [K23342]
* COL4A6 (102061481): collagen alpha-6(IV) chain [K06237]
* COL4A1 (102065160): collagen alpha-1(IV) chain [K06237]
* COL4A4 (102066966): collagen alpha-4(IV) chain isoform X1 [K06237]
* COL4A5 (102064000): collagen alpha-5(IV) chain isoform X1 [K06237]
* COL4A2 (102064991): collagen alpha-2(IV) chain [K06237]
* COL4A3 (102066789): collagen alpha-3(IV) chain [K06237]
* FBLN2 (102074376): fibulin-2 isoform X2 [K17307]
* FBLN1 (102069572): fibulin-1 isoform X3 [K17307]
* NID1 (102071007): nidogen-1 [K06826]
* FN1 (102064120): fibronectin [K05717]
* SDC1 (102064061): syndecan-1 [K06257]
* SDC2 (102071150): syndecan-2 [K16336]
* SDC3 (102064085): syndecan-3 [K16337]
* SDC4 (102060452): syndecan-4 [K16338]
* DSG2 (102062811): desmoglein-2 [K07597]
* PKP2 (102069750): plakophilin-2 [K12642]
* JUP (102064547): junction plakoglobin [K10056]
* DSP (102070932): desmoplakin isoform X1 [K10381]
* VIM (102061079): vimentin [K07606]
* DES (102068875): desmin [K07610]
* LAMA1 (102070648): laminin subunit alpha-1 [K05637]
* LAMA2 (102068029): laminin subunit alpha-2 isoform X2 [K05637]
* ITGA1 (102071539): integrin alpha-1 isoform X1 [K06480]
* ITGA2 (102071182): integrin alpha-2 isoform X1 [K06481]
* ITGA4 (102065268): integrin alpha-4 [K06483]
* ITGA6 (102069097): integrin alpha-6 isoform X2 [K06485]
* ITGA8 (102075103): integrin alpha-8 [K06584]
* ITGA9 (102071943): integrin alpha-9 [K06585]
* ITGA11 (102069264): integrin alpha-11 [K06587]
* ITGAV (102065707): integrin alpha-V [K06487]
* ITGB1 (102060850): integrin beta-1 [K05719]
* ITGB3 (102065248): integrin beta-3 isoform X1 [K06493]
* ITGB4 (102066442): integrin beta-4 [K06525]
* ITGB5 (102073355): integrin beta-5 [K06588]
* ITGB6 (102064405): integrin beta-6 [K06589]
* ITGB8 (102065557): integrin beta-8 isoform X1 [K06591]
* TLN1 (102072599): talin-1 [K06271]
* TLN2 (102072075): talin-2 [K06271]
* VCL (102071872): vinculin [K05700]
* ACTN2 (102064990): alpha-actinin-2 isoform X3 [K21073]
* ACTB (102067189): actin, cytoplasmic 1 [K05692]
* DAG1 (102075173): dystroglycan [K06265]
* SGCE (102066826): epsilon-sarcoglycan isoform X5 [K27061]
* SGCB (102066607): beta-sarcoglycan [K12566]
* SGCD (102065565): delta-sarcoglycan isoform X1 [K12563]
* SGCG (102073975): gamma-sarcoglycan [K12564]
* SGCZ (102069150): zeta-sarcoglycan isoform X1 [K27062]
* SSPN (102062515): sarcospan [K22194]
* DMD (102061137): dystrophin isoform X4 [K10366]
* SNTA1 (106629821): alpha-1-syntrophin [K24063]
* SNTB1 (102070450): beta-1-syntrophin [K24064]
* DTNA (102064494): dystrobrevin alpha isoform X2 [K26998]
* ATP1A1 (102068623): sodium/potassium-transporting ATPase subunit alpha-1 [K01539; EC 7.2.2.13]
* ATP1B1 (102062296): sodium/potassium-transporting ATPase subunit beta-1 [K01540]
* ATP1B3 (102073478): sodium/potassium-transporting ATPase subunit beta-3 [K01540]
* ATP1B4 (102071461): protein ATP1B4 [K01540]
* ANK3 (102071175): ankyrin-3 isoform X1 [K09259]
* SPTAN1 (102071358): spectrin alpha chain, non-erythrocytic 1 [K06114]
* SPTBN1 (102064241): spectrin beta chain, non-erythrocytic 1 [K06115]
* SPTBN5 (102073222): spectrin beta chain, non-erythrocytic 5 [K06115]
* CSRP2 (102070507): cysteine and glycine-rich protein 2 [K09377]
* CSRP1 (102070433): cysteine and glycine-rich protein 1 [K09377]
* CSRP3 (102068179): cysteine and glycine-rich protein 3 isoform X1 [K09377]
* MYH7B (102062017): myosin-7B [K24220]
* MYH3 (102067283): myosin-3 [K24220]
* 102068352: myosin-7-like [K24220]
* MYH15 (102073423): myosin-15 [K24220]
* 102067811: myosin heavy chain, skeletal muscle, adult [K24220]
* 102074686: myosin-1B [K24220]
* 102073613: myosin-13 [K24220]
* 102064571: myosin-6 isoform X1 [K17751]
* 102071460: myosin-7 isoform X2 [K17751]
* MYH11 (102067479): myosin-11 isoform X1 [K10352]
* MYH9 (102068886): myosin-9 isoform X2 [K10352]
* MYH10 (102063100): myosin-10 isoform X1 [K10352]
* MYL1 (102067258): myosin light chain 1/3, skeletal muscle isoform isoform X1 [K05738]
* MYL4 (102060954): myosin light chain 4 [K12750]
* MYL2 (102072489): myosin regulatory light chain 2, ventricular/cardiac muscle isoform [K10351]
* MYL9 (102070862): myosin regulatory light polypeptide 9 [K12755]
* MYBPC1 (102065517): myosin-binding protein C, slow-type isoform X1 [K12557]
* MYBPC3 (102072106): myosin-binding protein C, cardiac-type isoform X2 [K12568]
* MYBPH (102064428): myosin-binding protein H [K24494]
* ACTA1 (102074608): actin, alpha skeletal muscle [K10354]
* ACTC1 (102067828): actin, alpha cardiac muscle 1 [K12314]
* TNNC1 (102068441): troponin C, slow skeletal and cardiac muscles [K05865]
* TNNI1 (102065967): troponin I, slow skeletal muscle [K10371]
* TNNC2 (102071073): troponin C, skeletal muscle [K12042]
* TNNI2 (102070949): troponin I, fast skeletal muscle [K12043]
* TNNT3 (102071529): troponin T, fast skeletal muscle [K12046]
* TNNT2 (102065601): troponin T, cardiac muscle [K12045]
* TPM1 (102065287): tropomyosin alpha-1 chain isoform X6 [K10373]
* TPM2 (102072780): tropomyosin beta chain isoform X1 [K10374]
* TPM3 (102062141): tropomyosin alpha-3 chain isoform X2 [K09290]
* TPM4 (102061970): tropomyosin alpha-4 chain isoform X2 [K10375]
* TTN (102064735): LOW QUALITY PROTEIN: titin [K12567; EC 2.7.11.1]
* MYOT (102066190): myotilin isoform X1 [K19875]
* SYNPO2 (102074505): synaptopodin-2 [K24066]
* NEB (102061918): nebulin [K18267]
* 106629572: LIM zinc-binding domain-containing Nebulette [K25865]
* NEBL (102064053): nebulette [K25865]
* MYOZ1 (102069394): myozenin-1 [K26050]
* MYOZ2 (102074685): myozenin-2 [K26050]
* MYOZ3 (102060795): myozenin-3 [K26050]
* PDLIM1 (102071336): PDZ and LIM domain protein 1 [K23353]
* PDLIM4 (102075231): PDZ and LIM domain protein 4 [K23353]
* PDLIM3 (102063537): PDZ and LIM domain protein 3 isoform X1 [K23353]
* CAPZA2 (102069986): F-actin-capping protein subunit alpha-2 [K10364]
* CAPZA1 (102065252): F-actin-capping protein subunit alpha-1 isoform X1 [K10364]
* CAPZA3 (102075165): LOW QUALITY PROTEIN: F-actin-capping protein subunit alpha-3 [K10364]
* CAPZB (102074255): F-actin-capping protein subunit beta isoform X1 [K10365]
* XIRP1 (102064668): xin actin-binding repeat-containing protein 1 [K27381]
* NRAP (102062341): nebulin-related-anchoring protein [K24421]
* MYPN (102061286): myopalladin [K22028]
* PDLIM7 (102068560): PDZ and LIM domain protein 7 [K19867]
* PDLIM5 (102070886): PDZ and LIM domain protein 5 [K19867]
* LDB3 (102073740): LIM domain-binding protein 3 isoform X6 [K19867]
* TMOD1 (102063438): tropomodulin-1 [K10370]
* 102063582: tropomodulin-3 isoform X2 [K10370]
* 102063883: tropomodulin-2 [K10370]
* ZYX (102066510): LOW QUALITY PROTEIN: zyxin [K06273]
* FHL1 (102064465): four and a half LIM domains protein 1 isoform X2 [K14365]
* FHL2 (102071655): four and a half LIM domains protein 2 isoform X1 [K14380]
* FHL3 (113459934): four and a half LIM domains protein 3 [K24414]
* LMOD1 (102062369): leiomodin-1 isoform X1 [K22030]
* LMOD3 (102064999): leiomodin-3 [K22030]
* LMOD2 (102065329): leiomodin-2 [K22030]
* ANKRD1 (102071282): ankyrin repeat domain-containing protein 1 [K21433]
* ANKRD2 (102062570): ankyrin repeat domain-containing protein 2 isoform X2 [K21434]
* FMNL2 (102062803): formin-like protein 2 [K23957]
* FMNL1 (102073087): formin-like protein 1 [K23957]
* INF2 (102069993): inverted formin-2 isoform X2 [K23958]
* 102061198: inverted formin-2 [K23958]
* DAAM1 (102073073): disheveled-associated activator of morphogenesis 1 isoform X1 [K04512]
* DAAM2 (102069146): disheveled-associated activator of morphogenesis 2 isoform X1 [K04512]
* DIAPH2 (102072907): protein diaphanous homolog 2 [K05741]
* DIAPH3 (102062660): protein diaphanous homolog 3 [K05745]
* FMN2 (102064463): formin-2 [K02184]
* MYOM1 (102070469): myomesin-1 [K24495]
* MYOM2 (102067080): myomesin-2 [K24495]
* MYOM3 (102070859): LOW QUALITY PROTEIN: myomesin-3 [K24495]
* ENO1 (102074309): alpha-enolase [K01689; EC 4.2.1.11]
* ENO2 (102072244): gamma-enolase [K01689; EC 4.2.1.11]
* ANK2 (102065704): ankyrin-2 isoform X1 [K09255]
* TRIM55 (102061930): tripartite motif-containing protein 55 [K10654]
* TRIM63 (102066630): E3 ubiquitin-protein ligase TRIM63 [K10655; EC 2.3.2.27]
* AMPD2 (102068470): AMP deaminase 2 [K01490; EC 3.5.4.6]
* AMPD1 (102062864): AMP deaminase 1 isoform X1 [K01490; EC 3.5.4.6]
* AMPD3 (102072210): AMP deaminase 3 [K01490; EC 3.5.4.6]
* OBSCN (102074672): obscurin [K17531; EC 2.7.11.1]
* CAPN3 (102071927): calpain-3 isoform X1 [K08573; EC 3.4.22.54]
* PLEC (102070503): plectin [K10388]
* SYNE3 (102069508): nesprin-3 isoform X1 [K21761]
* SYNE1 (102066017): nesprin-1 isoform X1 [K19326]
* SYNE2 (102072960): nesprin-2 isoform X1 [K19346]
* SUN1 (102075075): SUN domain-containing protein 1 isoform X1 [K19347]
* SUN2 (102068388): SUN domain-containing protein 2 [K19347]
* TMEM43 (102063479): transmembrane protein 43 [K27488]
* LBR (102072016): lamin-B receptor [K19532; EC 1.3.1.70]
* LMNA (102066749): lamin-A [K12641]
* 102064352: lamin-L(III) [K07611]
* LMNB2 (102075203): lamin-B2 [K07611]
* LMNB1 (102073594): lamin-B1 isoform X1 [K07611]
